1851514.13 (emmamglass/ProbioticsAndWomensHealth): Glyoxylate and dicarboxylate metabolism
Organism: Scandinavium goeteborgense
14 reactions and 24 genes.
The model file names no subsystems; reactions are grouped by the subsystem or pathway that their identifiers have in BiGG, VMH, KEGG or MetaCyc, so a group may be only a fragment of its pathway.
The model names genes by KEGG entries, such as sgoe:A8O29_000485. These are probably homologs, not this organism's own genes.

1. (R)-3-Hydroxybutanoyl-CoA:NADP+ oxidoreductase, EC 1.1.1.36
   (R)-3-Hydroxybutanoyl-CoA + NADP <=> Acetoacetyl-CoA + NADPH + H+  (cytosol)
   Genes: sgoe:A8O29_000485

2. Phosphoglycolate Phosphatase, Glyoxysomal, EC 3.1.3.18
   2-Phosphoglycolate + H2O => Phosphate + Glycolate  (cytosol)
   Genes: bme:BMEI1446 or sgoe:A8O29_002280

3. Glyoxylate Reductase (Nadp+), EC 1.1.1.26, 1.1.1.79
   NADP + Glycolate <=> NADPH + Glyoxalate + H+  (cytosol)
   Genes: sgoe:A8O29_014510 or sgoe:A8O29_001455

4. ICL, EC 4.1.3.1
   D-threo-Isocitric acid <=> Succinate + Glyoxalate  (cytosol)
   Genes: sgoe:A8O29_021240

5. 2-Keto-4-Hydroxyglutaric Aldolase, EC 4.1.3.16, 4.1.3.42
   4-Hydroxy-2-oxoglutarate <=> Pyruvate + Glyoxalate  (cytosol)
   Genes: sgoe:A8O29_009250

6. (S)-2-Hydroxy-Acid Oxidase, EC 1.1.3.15
   O2 + Glycolate => H2O2 + Glyoxalate  (cytosol)
   Genes: nfn:NFRAN_1443

7. CAT, EC 1.11.1.21, 1.11.1.6
   2 H2O2 => 2 H2O + O2  (cytosol)
   Genes: sgoe:A8O29_013550

8. Glycolaldehyde Dehydrogenase, EC 1.2.1.21
   Glycolaldehyde + H2O + NAD => NADH + 2 H+ + Glycolate  (cytosol)
   Genes: sgoe:A8O29_012240

9. Hydroxypyruvate Aldose-Ketose-Isomerase, EC 5.3.1.22
   Hydroxypyruvate <=> Tartronate semialdehyde  (cytosol)
   Genes: hpel:HZS54_19430

10. (R)-Glycerate:NADP+ oxidoreductase, EC 1.1.1.60
   NADP + Glycerate <=> NADPH + H+ + Tartronate semialdehyde  (cytosol)
   Genes: sgoe:A8O29_003510

11. 2-Hydroxy-3-Oxopropionate Reductase, EC 1.1.1.60
   NAD + Glycerate <=> NADH + H+ + Tartronate semialdehyde  (cytosol)
   Genes: sgoe:A8O29_003510

12. Formyltetrahydrofolate Hydrolase, EC 3.5.1.10
   H2O + 10-Formyltetrahydrofolate <=> Formate + H+ + Tetrahydrofolate  (cytosol)
   Genes: sgoe:A8O29_009960

13. Nad+ Oxidoreductase, EC 1.17.1.9, 1.2.1.2
   Formate + NAD => NADH + CO2  (cytosol)
   Genes: sgoe:A8O29_022215 or boi:BLM15_12070 or atu:Atu1548 or spha:D3Y57_02570 or sgoe:A8O29_022210 or sgoe:A8O29_022220

14. Aminomethyltransferase, EC 1.4.4.2, 1.8.1.4, 2.1.2.10
   NAD + Glycine + Tetrahydrofolate <=> NADH + CO2 + NH3 + 5-10-Methylenetetrahydrofolate  (cytosol)
   Genes: sgoe:A8O29_004455 or sgoe:A8O29_019015 or sgoe:A8O29_004450 or bsed:DN745_17140 or sgoe:A8O29_004460